Organism: Schrenkiella parvula
Source: MapMan bin assignment (PLAZA 5.0)

Genes assigned to this bin (2):
- Sp7g25580
- Sp5g19320

MapMan bin: Phytohormone action > abscisic acid > perception and signalling > receptor activities > plasma membrane-localized receptor (GTG)
Identifier: 11.1.2.1.4
Parent bin: Phytohormone action > abscisic acid > perception and signalling > receptor activities
